Phosphatidylinositol phosphate biosynthesis in Tsukamurella paurometabola DSM 20162

Class: Phospholipid metabolism. Proteins placed by automatic annotation (unreviewed entries).

Member. Genes: Tpau_1921 (D5UN37)
  a CDP-1,2-diacyl-sn-glycerol + 1D-myo-inositol 3-phosphate = a 1,2-diacyl-sn-glycero-3-phospho-(1D-myo-inositol-3-phosphate) + CMP + H(+) [RHEA:60504]
  1,2-di-(9Z-octadecenoyl)-sn-glycero-3-cytidine-5'-diphosphate + 1D-myo-inositol 3-phosphate = 1,2-di-(9Z-octadecenoyl)-sn-glycero-3-phospho-(1D-myo-inositol-3-phosphate) + CMP + H(+) [RHEA:61216]
